Organism: Burhinus bistriatus. Proteins placed by automatic annotation (unreviewed entries).

Member: diphosphomevalonate decarboxylase (EC 4.1.1.33). Genes: Mvd (BURBIS_R01638, A0A7K4T1E2)
  (R)-5-diphosphomevalonate + ATP = isopentenyl diphosphate + ADP + CO2 + phosphate [RHEA:23732]
Member: 7-dehydrocholesterol reductase (EC 1.3.1.21). Genes: Dhcr7 (BURBIS_R03729, A0A7K4T622)
  cholesterol + NADP(+) = 7-dehydrocholesterol + NADPH + H(+) [RHEA:23984]
  7-dehydrodesmosterol + NADPH + H(+) = desmosterol + NADP(+) [RHEA:46740]
Member: Delta(14)-sterol reductase (EC 1.3.1.70). Genes: Lbr (BURBIS_R01145, A0A7K4TKH0)
  5alpha-cholest-8,14-dien-3beta-ol + NADPH + H(+) = 5alpha-cholest-8-en-3beta-ol + NADP(+) [RHEA:46456]
  4,4-dimethyl-5alpha-cholesta-8,24-dien-3beta-ol + NADP(+) = 4,4-dimethyl-5alpha-cholesta-8,14,24-trien-3beta-ol + NADPH + H(+) [RHEA:18561]
  4,4-dimethyl-8,14-cholestadien-3beta-ol + NADPH + H(+) = 4,4-dimethyl-5alpha-cholest-8-en-3beta-ol + NADP(+) [RHEA:46812]

Pathway: cholesterol biosynthesis (steroid biosynthesis) in Burhinus bistriatus.
